Organism: Drosophila simulans. Proteins placed by automatic annotation (unreviewed entries).

Sub-pathway: UMP from uridine
Step 1 of 1: uridine/cytidine kinase (EC 2.7.1.48). Genes: Dsim\GD11264 (Dsim_GD11264, B4QAS9)
  uridine + ATP = UMP + ADP + H(+) [RHEA:16825]
  cytidine + ATP = CMP + ADP + H(+) [RHEA:24674]
Step 1 of 1: uridine/cytidine kinase (EC 2.7.1.48). Genes: Dsim\GD21086 (Dsim_GD21086, B4QT38)
  cytidine + ATP = CMP + ADP + H(+) [RHEA:24674]
  uridine + ATP = UMP + ADP + H(+) [RHEA:16825]

Sub-pathway: uracil from uridine (phosphorylase route)
Step 1 of 1: uridine phosphorylase (EC 2.4.2.3); pyrimidine-nucleoside phosphorylase (EC 2.4.2.2). Genes: Dsim\GD25095 (Dsim_GD25095, B4QI35)
  uridine + phosphate = alpha-D-ribose 1-phosphate + uracil [RHEA:24388]

Pathway: UMP biosynthesis via salvage pathway (pyrimidine metabolism) in Drosophila simulans.
